Protein homeostasis > ubiquitin-proteasome system > 26S proteasome > 20S core particle > assembly > PAC1-PAC2 assembly chaperone dimer > component PAC1
Manihot esculenta, MapMan bin assignment (MapMan store resource 540)

Identifier: 19.2.5.1.3.1.1
Parent bin: Protein homeostasis > ubiquitin-proteasome system > 26S proteasome > 20S core particle > assembly > PAC1-PAC2 assembly chaperone dimer

Genes assigned to this bin (1):
- LOC110616548 (uncharacterized LOC110616548)
